A KEGG organism pathway
Organism: Xenopus tropicalis (tropical clawed frog) (Eukaryotes > Animals > Amphibians > Anura)
Genes are placed on KEGG's reference pathway by orthology. The organism may not use every step.

Interactions and regulation (reference wiring, genes placed by orthology)
- Key: -> activation, -| inhibition, => induced expression, =| repressed expression, --- binding, -+- dissociation, ..> indirect effect, -/- lost interaction, ... state change.
- cldn15 group (cldn15, cldn8.4, cldn22, cldn8.3, cldn8.2, cldn8, cldn24, cldn17.3, cldn17, cldn2, cldn19, cldn23, cldn15.2, cldn14, cldn11, cldn18, cldn6.2, cldn10l, cldn16, cldn34, cldn10, cldn6, cldn7, cldn3, cldn5, cldn1, cldn4, cldn12, 100492957 [CLDN], 101731682 [CLDN]) --- cldn15 group
- ocln/ocel1.2 --- ocln/ocel1.2
- f11r --- f11r; the complex of itgb2 + itgal
- nectin3 --- nectin1l1 group (nectin1l1, nectin1l2.2, nectin1l2, nectin1l2.3, nectin1, nectin2)
- cd80 -> cd28; ctla4; cd274
- cd86 -> cd28; ctla4
- icoslg -> icos; cd28; ctla4
- vsir -> igsf11
- cd274 -> cd80
- mhc1-uda group (mhc1-uda, mhc1-uaa, mhc1-uba16, mhc1-uba14) -> cd8a/cd8b
- f11r --- jam2; jam3
- jam3 --- jam2; jam3
- jam2 --- jam2; jam3
- esam --- esam
- cdh5 --- cdh5
- jam3 --- the complex of itgb2 + itgad/itgax/101735096 [ITGAM]
- cdh2 -> cdh2
- l1cam --- ncam1/ncam2; l1cam
- ncam1/ncam2 --- ncam1/ncam2
- cadm1/101734126 [CADM1] --- cadm1/101734126 [CADM1]
- negr1 --- negr1
- nfasc --- the complex of cntnap1 + cntn1
- cntn2 --- the complex of cntnap2 + cntn2
- nectin1l1 group -> nectin1l1 group
- cdh3/cdh1 -> cdh3/cdh1
- mhc2-daa group (mhc2-daa, mhc2-dab, mhc2-dmb, mhc2-dma) -> cd4
- cd274 -> pdcd1
- cd40 --- cd40lg
- nectin3 -> tigit
- pecam1 --- pecam1
- cd99l2/cd99 --- cd99l2/cd99
- the complex of itga9 + itgb1 -> vcam1
- vcam1 --- the complex of itgb7 + itga4
- jam2 --- the complex of itgb1 + itga4
- the complex of itgb1 + itga4 -> vcam1
- lrrc4c -> ntng1
- lrrc4 -> ntng2
- lrrc4b -> ptprf
- mpz --- mpz
- mag --- mag
- cdh3/cdh1 --- cdh3/cdh1
- cdh2 --- cdh2
- pdcd1lg2 -> pdcd1
- alcam --- cd6
- cd40lg -> cd40
- cd28 -> cd80
- jam3 --- the complex of itgb2 + itgad/itgax/101735096 [ITGAM]
- selp --- selplg
- selplg -> selp
- cd34 --- sell
- sell --- madcam1
- madcam1 --- the complex of itgb7 + itga4
- nrxn1/nrxn3/nrxn2 -> nlgn1 group (nlgn1, nlgn2, nlgn3, nlgn4x)
- ptprd --- slitrk3
- the complex of itgb2 + itgal -> cd226
- pecam1 -> pecam1
- cntn1 -> nrcam
- ncam1/ncam2 -> ncam1/ncam2
- cadm3 --- cadm3
- ptprm --- ptprm
- nfasc --- the complex of cntnap1 + cntn1
- ptprc --- cd22/100488472 [CD22]/100489120 [CD22]
- l1cam -> l1cam
- cntn2 --- cntn2; l1cam
- cntn2 --- the complex of cntnap2 + cntn2
- cdh4 -> cdh4
- cdh15 --- cdh15

Genes
- cntnap1 (100037844): contactin-associated protein 1 precursor [K07379]
- sdc1 (100038138): syndecan-1 [K06257]
- ncam1 (100038291): neural cell adhesion molecule 1 isoform X1 [K06491]
- cd276 (100101669): CD276 antigen isoform X1 [K06746]
- vcan (100101672): versican core protein [K06793]
- l1cam (100124734): neural cell adhesion molecule L1 precursor [K06550]
- lrrc4b (100124949): leucine-rich repeat-containing protein 4B precursor [K16360]
- cldn15 (100124975): claudin-15 [K06087]
- slitrk1 (100124997): SLIT and NTRK-like protein 1 precursor [K25832]
- cd28 (100126210): T-cell-specific surface glycoprotein CD28 precursor [K06470]
- nrxn1 (100127647): neurexin-1 isoform X1 [K07377]
- slitrk3 (100127669): SLIT and NTRK-like protein 3 [K25834]
- ptprm (100127701): receptor-type tyrosine-protein phosphatase mu [K05693; EC 3.1.3.48]
- mhc1-uda (100127707): MHC class I antigen [K06751]
- mhc1-uaa (100127725): major histocompatibility complex, class I, A precursor [K06751]
- negr1 (100127726): neuronal growth regulator 1 precursor [K06775]
- mhc2-daa (100127727): major histocompatibility complex, class II, DQ alpha 1 precursor [K06752]
- sdc3 (100134998): syndecan-3 [K16337]
- cd22 (100135351): B-cell receptor CD22 [K06467]
- itgav (100144691): integrin alpha-V [K06487]
- cdh4 (100144729): cadherin 4 precursor [K06797]
- sdc4 (100144973): syndecan 4 precursor [K16338]
- nectin1l1 (100145297): uncharacterized protein LOC100145297 isoform X1 [K06081]
- cldn8.4 (100145356): claudin 8, gene 2 [K06087]
- ptprd (100145434): receptor-type tyrosine-protein phosphatase delta precursor [K06777; EC 3.1.3.48]
- mhc2-dab (100145508): MHC class II antigen [K06752]
- nectin1l2.2 (100145553): nectin-1 isoform X2 [K06081]
- cd99l2 (100145623): CD99 antigen-like protein 2 precursor [K06520]
- cdh2 (100151712): cadherin-2 precursor [K06736]
- ncam2 (100151722): neural cell adhesion molecule 2 precursor [K06491]
- neo1 (100170189): neogenin [K06766]
- lrrc4c (100188921): leucine-rich repeat-containing protein 4C [K07523]
- esam (100216067): endothelial cell-selective adhesion molecule precursor [K06787]
- nrcam (100216214): neuronal cell adhesion molecule precursor [K06756]
- cd40 (100270675): tumor necrosis factor receptor superfamily member 5 precursor [K03160]
- nlgn1 (100329186): neuroligin-1 precursor [K07378]
- nlgn2 (100329187): neuroligin-2 isoform X1 [K07378]
- nlgn3 (100329188): neuroligin-3 precursor [K07378]
- nlgn4x (100329189): neuroligin-4, X-linked [K07378]
- nrxn3 (100379902): neurexin 3 isoform X2 [K07377]
- selp (100485005): E-selectin [K06496]
- nectin1l2 (100485504): nectin-1 isoform X1 [K06081]
- cldn22 (100485528): putative claudin-24 [K06087]
- cldn8.3 (100485589): claudin-8 [K06087]
- cdh3 (100485633): blastomere cadherin [K05689]
- cldn8.2 (100485738): claudin-8 [K06087]
- cldn8 (100485900): claudin-8 [K06087]
- nfasc (100485986): neurofascin isoform X1 [K06757]
- itgb7 (100486332): integrin beta-7 [K06590]
- cd86 (100486350): T-lymphocyte activation antigen CD86 [K05413]
- siglec1 (100486430): sialoadhesin [K06548]
- nectin1l2.3 (100486498): nectin-1-like [K06081]
- cldn24 (100486784): putative claudin-24 [K06087]
- cldn17.3 (100486904): claudin-8 [K06087]
- cntn2 (100487049): contactin-2 isoform X2 [K06760]
- cldn17 (100487058): claudin-8 [K06087]
- cd2 (100487379): T-cell surface antigen CD2 [K06449]
- cntn1 (100487602): contactin-1 [K06759]
- itga8 (100487624): integrin alpha-8 [K06584]
- madcam1 (100487740): mucosal addressin cell adhesion molecule 1 [K06779]
- itga4 (100487924): integrin alpha-4 [K06483]
- nectin1 (100488406): nectin-1 isoform X2 [K06081]
- cdh5 (100488458): cadherin-5 [K06533]
- 100488472: B-cell receptor CD22 [K06467]
- vcam1 (100488612): vascular cell adhesion protein 1 [K06527]
- cd40lg (100489038): CD40 ligand [K03161]
- cdh15 (100489106): cadherin-15 [K06809]
- cd8a (100489117): T-cell surface glycoprotein CD8 alpha chain [K06458]
- 100489120: B-cell receptor CD22 isoform X2 [K06467]
- cldn2 (100489170): claudin-2 [K06087]
- igsf11 (100489577): immunoglobulin superfamily member 11 [K06791]
- slitrk6 (100489665): SLIT and NTRK-like protein 6 [K25837]
- ntng2 (100489740): netrin-G2 isoform X2 [K16359]
- cadm3 (100490204): cell adhesion molecule 3 isoform X1 [K06780]
- cldn19 (100490546): claudin-19 [K06087]
- cldn23 (100490599): claudin-23 [K06087]
- cd4 (100491070): T-cell surface glycoprotein CD4 [K06454]
- nrxn2 (100491218): neurexin-2-beta isoform X11 [K07377]
- cldn15.2 (100491602): claudin-15 isoform X2 [K06087]
- cldn14 (100491910): claudin-14 [K06087]
- selplg (100492154): P-selectin glycoprotein ligand 1 [K06544]
- glg1 (100492474): Golgi apparatus protein 1 isoform X2 [K06816]
- itgb2 (100492659): integrin beta-2 isoform X4 [K06464]
- cldn11 (100492817): claudin-11 isoform X2 [K06087]
- cldn18 (100492900): claudin-18 isoform X2 [K06087]
- 100492957: claudin-16 isoform X1 [K06087]
- ptprf (100493254): receptor-type tyrosine-protein phosphatase F isoform X8 [K05695; EC 3.1.3.48]
- cldn6.2 (100493413): claudin-4 [K06087]
- ptprc (100493434): receptor-type tyrosine-protein phosphatase C [K06478; EC 3.1.3.48]
- lrrc4 (100493671): leucine-rich repeat-containing protein 4 [K16351]
- pecam1 (100493686): platelet endothelial cell adhesion molecule isoform X1 [K06471]
- ctla4 (100493714): cytotoxic T-lymphocyte protein 4 [K06538]
- icos (100493997): inducible T-cell costimulator-like [K06713]
- slitrk5 (100494014): SLIT and NTRK-like protein 5 [K25836]
- ntng1 (100494090): netrin-G1 isoform X3 [K07522]
- mag (100494147): myelin-associated glycoprotein isoform X1 [K06771]
- cd99 (100494719): CD99 antigen isoform X1 [K06520]
- itga9 (100494771): integrin alpha-9 [K06585]
- itgb8 (100494899): integrin beta-8 [K06591]
- mhc2-dmb (100495183): MHC class II antigen [K06752]
- mhc1-uba16 (100495225): MHC class I antigen [K06751]
- vsig8 (100495227): coxsackievirus and adenovirus receptor [K06788]
- mhc2-dma (100495336): class II histocompatibility antigen, M alpha chain [K06752]
- itgal (100495488): integrin alpha-L isoform X1 [K05718]
- itgad (100495489): integrin alpha-M [K06461]
- mhc1-uba14 (100496024): MHC class I antigen [K06751]
- cldn10l (100496232): claudin-10 [K06087]
- nectin3 (100496233): nectin-3 [K06592]
- cldn16 (100496309): claudin-16 [K06087]
- cadm1 (100496522): cell adhesion molecule 1 isoform X4 [K06781]
- slitrk2 (100497153): SLIT and NTRK-like protein 2 [K25833]
- cd6 (100497305): T-cell differentiation antigen CD6 isoform X1 [K06456]
- slitrk4 (100497316): SLIT and NTRK-like protein 4 [K25835]
- itga6 (100497992): integrin alpha-6 isoform X1 [K06485]
- sell (100498512): E-selectin [K06495]
- pdcd1 (101730727): programmed cell death protein 1 isoform X1 [K06744]
- cd274 (101731191): programmed cell death 1 ligand 1 [K06745]
- pdcd1lg2 (101731253): programmed cell death 1 ligand 2 [K06708]
- 101731682: claudin-22 [K06087]
- itgax (101731775): integrin alpha-D [K06461]
- cldn34 (101732192): claudin-34 [K06087]
- icoslg (101732704): ICOS ligand isoform X1 [K06710]
- cd8b (101733278): T-cell surface glycoprotein CD8 beta chain [K06459]
- cldn10 (101733407): claudin-10 isoform X1 [K06087]
- cd80 (101733943): T-lymphocyte activation antigen CD80 [K05412]
- 101734126: cell adhesion molecule 1 [K06781]
- tigit (101734270): T-cell immunoreceptor with Ig and ITIM domains [K16350]
- jam3 (101734513): junctional adhesion molecule C [K06785]
- 101735096: integrin alpha-D [K06461]
- vtcn1.2 (101735289): immune costimulatory protein B7-H4 [K06747]
- cd226 (105947528): uncharacterized protein LOC105947528 [K06567]
- 116408728: uncharacterized protein LOC116408728 [K06449]
- cldn6 (394468): claudin-6 [K06087]
- cldn7 (394674): claudin 7 precursor [K06087]
- itgb1 (394767): integrin beta-1 precursor [K05719]
- nectin2 (448156): nectin-2 precursor [K06081]
- cldn3 (448229): claudin-3 [K06087]
- cldn5 (448343): claudin-5 [K06087]
- f11r (493384): F11 receptor precursor [K06089]
- vtcn1 (493551): V-set domain-containing T-cell activation inhibitor 1 [K06747]
- cxadr (496497): coxsackievirus and adenovirus receptor precursor [K06788]
- vsir (496981): platelet receptor Gi24 [K23268]
- cldn1 (548421): claudin-1 [K06087]
- ocln (548702): occludin [K06088]
- cldn4 (549417): claudin-4 [K06087]
- cldn12 (549605): claudin-12 [K06087]
- sdc2 (549917): syndecan-2 precursor [K16336]
- cdh1 (779546): cadherin-1 [K05689]
- cd34 (779603): hematopoietic progenitor cell antigen CD34 [K06474]
- jam2 (779665): junctional adhesion molecule B [K06735]
- cntnap2 (780189): contactin-associated protein-like 2 [K07380]
- mpz (780198): myelin protein P0 isoform MPZ precursor [K06770]
- alcam (780210): CD166 antigen precursor [K06547]
- ocel1.2 (780218): uncharacterized protein LOC780218 [K06088]

The pathway described above: Cell adhesion molecules - Xenopus tropicalis (tropical clawed frog)
KEGG pathway xtr04514
Class: Environmental Information Processing > Signaling molecules and interaction

Cell adhesion molecules (CAMs) are (glyco)proteins expressed on the cell surface and play a critical role in a wide array of biologic processes that include hemostasis, the immune response, inflammation, embryogenesis, and development of neuronal tissue. There are four main groups: the integrin family, the immunoglobulin superfamily, selectins, and cadherins. Membrane proteins that mediate immune cell–cell interactions fall into different categories, namely those involved in antigen recognition, costimulation and cellular adhesion. Furthermore cell-cell adhesions are important for brain morphology and highly coordinated brain functions such as memory and learning. During early development of the nervous system, neurons elongate their axons towards their targets and establish and maintain synapses through formation of cell-cell adhesions. Cell-cell adhesions also underpin axon-axon contacts and link neurons with supporting schwann cells and oligodendrocytes.

Related pathways
- Adherens junction; Tight junction

References
- Barclay AN. Membrane proteins with immunoglobulin-like domains--a master superfamily of interaction molecules. Semin Immunol 15:215-23 (2003) doi:10.1016/S1044-5323(03)00047-2
- Sharpe AH and Freeman GJ. The B7-CD28 superfamily. Nat Rev Immunol 2:116-26 (2002) doi:10.1038/nri727
- Grewal IS and Flavell RA. CD40 and CD154 in cell-mediated immunity. Annu Rev Immunol 16:111-35 (1998) PMID:9597126
- Dardalhon V et al. CD226 is specifically expressed on the surface of Th1 cells and regulates their expansion and effector functions. J Immunol 175:1558-65 (2005) doi:10.4049/jimmunol.175.3.1558
- Montoya MC et al. Cell adhesion and polarity during immune interactions. Immunol Rev 186:68-82 (2002) doi:10.1034/j.1600-065X.2002.18607.x
- Dejana E. Endothelial cell-cell junctions: happy together. Nat Rev Mol Cell Biol 5:261-70 (2004) doi:10.1038/nrm1357
- Bazzoni G. The JAM family of junctional adhesion molecules. Curr Opin Cell Biol 15:525-30 (2003) doi:10.1016/S0955-0674(03)00104-2
- Becker BF et al. Endothelial function and hemostasis. Z Kardiol 89:160-7 (2000) doi:10.1007/PL00007320
- Elangbam CS et al. Cell adhesion molecules--update. Vet Pathol 34:61-73 (1997) PMID:9150551
- Muller WA. Leukocyte-endothelial-cell interactions in leukocyte transmigration and the inflammatory response. Trends Immunol 24:327-34 (2003) doi:10.1016/S1471-4906(03)00117-0
- Yamagata M et al. Synaptic adhesion molecules. Curr Opin Cell Biol 15:621-32 (2003) doi:10.1016/S0955-0674(03)00107-8
- Ethell IM and Pasquale EB. Molecular mechanisms of dendritic spine development and remodeling. Prog Neurobiol 75:161-205 (2005) doi:10.1016/j.pneurobio.2005.02.003
- Benson DL et al. Making memories stick: cell-adhesion molecules in synaptic plasticity. Trends Cell Biol 10:473-82 (2000) doi:10.1016/S0962-8924(00)01838-9
- Rosdahl JA et al. Protein kinase C delta (PKCdelta) is required for protein tyrosine phosphatase mu (PTPmu)-dependent neurite outgrowth. Mol Cell Neurosci 19:292-306 (2002) doi:10.1006/mcne.2001.1071
- Dunican DJ and Doherty P. The generation of localized calcium rises mediated by cell adhesion molecules and their role in neuronal growth cone motility. Mol Cell Biol Res Commun 3:255-63 (2000) doi:10.1006/mcbr.2000.0225
- Girault JA and Peles E. Development of nodes of Ranvier. Curr Opin Neurobiol 12:476-85 (2002) doi:10.1016/S0959-4388(02)00370-7
- Arroyo EJ and Scherer SS. On the molecular architecture of myelinated fibers. Histochem Cell Biol 113:1-18 (2000) doi:10.1007/s004180050001
- Salzer JL. Polarized domains of myelinated axons. Neuron 40:297-318 (2003) doi:10.1016/S0896-6273(03)00628-7
- Irie K et al. Roles and modes of action of nectins in cell-cell adhesion. Semin Cell Dev Biol 15:643-56 (2004) doi:10.1016/j.semcdb.2004.09.002
- Nakanishi H and Takai Y. Roles of nectins in cell adhesion, migration and polarization. Biol Chem 385:885-92 (2004) doi:10.1515/BC.2004.116
- Siu MK and Cheng CY. Extracellular matrix: recent advances on its role in junction dynamics in the seminiferous epithelium during spermatogenesis. Biol Reprod 71:375-91 (2004) doi:10.1095/biolreprod.104.028225
- Lee NP and Cheng CY. Adaptors, junction dynamics, and spermatogenesis. Biol Reprod 71:392-404 (2004) doi:10.1095/biolreprod.104.027268
- Inagaki M et al. Roles of cell-adhesion molecules nectin 1 and nectin 3 in ciliary body development. Development 132:1525-37 (2005) doi:10.1242/dev.01697
- Marthiens V et al. Cadherin-based cell adhesion in neuromuscular development. Biol Cell 94:315-26 (2002) doi:10.1016/S0248-4900(02)00005-9
- Krauss RS et al. Close encounters: regulation of vertebrate skeletal myogenesis by cell-cell contact. J Cell Sci 118:2355-62 (2005) doi:10.1242/jcs.02397
